Pyruvate metabolism - Fictibacillus tiangongensis JL2B1089
KEGG pathway ftgc00620
Organism: Fictibacillus tiangongensis JL2B1089
Genes are placed on KEGG's reference pathway by orthology. The organism may not use every step.
Only part of this genome's gene assignments is listed here.
Class: Metabolism > Carbohydrate metabolism

Reactions
  Enzyme N6-(dihydrolipoyl)lysine <=> Enzyme N6-(lipoyl)lysine. Enzyme N6-(dihydrolipoyl)lysine + NAD+ <=> Enzyme N6-(lipoyl)lysine + NADH + H+ (R07618, EC 1.8.1.4). Catalysed by dihydrolipoyl dehydrogenase: lpdA (ACNJYY_08670), lpdA (ACNJYY_13560).
  Phosphoenolpyruvate => Pyruvate. ATP + Pyruvate <=> ADP + Phosphoenolpyruvate (R00200, EC 2.7.1.40). Catalysed by pyruvate kinase: pyk (ACNJYY_15375).
  Acetate <=> Acetyl adenylate. ATP + Acetate <=> Diphosphate + Acetyl adenylate (R00316, EC 6.2.1.1). Catalysed by acetyl-CoA synthetase: acsA (ACNJYY_05060), mbcS (ACNJYY_15525), acsA (ACNJYY_15920).
  Acetyl adenylate <=> Acetyl-CoA. Acetyl adenylate + CoA <=> AMP + Acetyl-CoA (R00236, EC 6.2.1.1). Catalysed by acetyl-CoA synthetase: acsA, mbcS.
  Pyruvate => Oxaloacetate. ATP + Pyruvate + HCO3- <=> ADP + Orthophosphate + Oxaloacetate (R00344, EC 6.4.1.1). Catalysed by pyruvate carboxylase: pyc (ACNJYY_08775).
  Phosphoenolpyruvate => Pyruvate. Nucleoside triphosphate + Pyruvate <=> NDP + Phosphoenolpyruvate (R02320, EC 2.7.1.40). Catalysed by pyruvate kinase: pyk.
